EMBL GEMs Catelliglobosispora koreensis DSM 44566: Transport, Outer Membrane Porin
Organism: Catelliglobosispora koreensis DSM 44566
79 reactions and 3 genes.
The model file names no subsystems; reactions are grouped by the subsystem or pathway that their identifiers have in BiGG, VMH, KEGG or MetaCyc, so a group may be only a fragment of its pathway.

reaction | equation | compartment | EC | gene rule | PMID
LalaDgluMdap (tripeptide) transport via diffusion (extracellular to periplasm) | L-alanine-D-glutamate-meso-2,6-diaminoheptanedioate [extracellular space] <-> L-alanine-D-glutamate-meso-2,6-diaminoheptanedioate [periplasm] | several | - | - | -
Acetate transport via diffusion (extracellular to periplasm) | Acetate [extracellular space] <-> Acetate [periplasm] | several | - | WP_020524887.1 or WP_020525103.1 | -
D-alanyl-D-alanine (DalaDala) transport via diffusion (extracellular to periplasm) | D-Alanyl-D-alanine [extracellular space] <-> D-Alanyl-D-alanine [periplasm] | several | - | - | -
AMP transport via diffusion (extracellular to periplasm) | AMP [extracellular space] <-> AMP [periplasm] | several | - | - | -
GlcNAc-anhMurNAc transport via diffusion (extracellular to periplasm) | N-Acetyl-D-glucosamine(anhydrous)N-Acetylmuramic acid [extracellular space] <-> N-Acetyl-D-glucosamine(anhydrous)N-Acetylmuramic acid [periplasm] | several | - | - | -
L-ascorbate transport via diffusion (extracellular to periplasm) | L-Ascorbate [extracellular space] <-> L-Ascorbate [periplasm] | several | - | - | -
Arsenite transport via diffusion (extracellular to periplasm) | Arsenite [extracellular space] <-> Arsenite [periplasm] | several | - | - | -
Butanesulfonate transport via diffusion (extracellular to periplasm) | Butanesulfonate [extracellular space] <-> Butanesulfonate [periplasm] | several | - | WP_020524887.1 or WP_020525103.1 | -
Butyrate transport via diffusion (extracellular to periplasm) | Butyrate (n-C4:0) [extracellular space] <-> Butyrate (n-C4:0) [periplasm] | several | - | WP_020524887.1 or WP_020525103.1 | -
Calcium (Ca+2) transport via diffusion (extracellular to periplasm) | Calcium [extracellular space] <-> Calcium [periplasm] | several | 3.6.3.8 | WP_020524887.1 or WP_020525103.1 | -
Cadmium (Cd+2) transport via diffusion (extracellular to periplasm) | Cadmium [extracellular space] <-> Cadmium [periplasm] | several | - | WP_020524887.1 or WP_020525103.1 | -
Cellobiose transport transport via diffusion extracellular to periplasm | Cellobiose [extracellular space] <-> Cellobiose [periplasm] | several | - | WP_020524415.1 | -
Cellobiose transport via permease | Cellobiose [periplasm] -> Cellobiose [cytosol] | several | - | - | -
Chloride (Cl-1) transport via diffusion (extracellular to periplasm) | Chloride [extracellular space] <-> Chloride [periplasm] | several | - | WP_020524887.1 or WP_020525103.1 | -
CMP transport via diffusion (extracellular to periplasm) | CMP [extracellular space] <-> CMP [periplasm] | several | - | - | -
CO2 transport via diffusion (extracellular to periplasm) | CO2 [extracellular space] <-> CO2 [periplasm] | several | - | WP_020524887.1 or WP_020525103.1 | -
Cobalt (Co+2) transport via diffusion (extracellular to periplasm) | Co2+ [extracellular space] <-> Co2+ [periplasm] | several | - | WP_020524887.1 or WP_020525103.1 | -
Copper (Cu+2) transport via diffusion (extracellular to periplasm) | Cu2+ [extracellular space] <-> Cu2+ [periplasm] | several | - | WP_020524887.1 or WP_020525103.1 | -
Copper (Cu+1) transport via diffusion (extracellular to periplasm) | Cu+ [extracellular space] <-> Cu+ [periplasm] | several | - | WP_020524887.1 or WP_020525103.1 | -
L-cysteine transport via diffusion (extracellular to periplasm) | L-Cysteine [extracellular space] <-> L-Cysteine [periplasm] | several | - | - | -
Cytidine transport via diffusion (extracellular to periplasm) | Cytidine [extracellular space] <-> Cytidine [periplasm] | several | - | - | -
DAMP transport via diffusion (extracellular to periplasm) | DAMP [extracellular space] <-> DAMP [periplasm] | several | - | - | -
D-arabinose transport via diffusion (extracellular to periplasm) | D Arabinose [extracellular space] <-> D Arabinose [periplasm] | several | - | WP_020524415.1 | -
Decanoate transport via diffusion (extracellular to periplasm) | Decanoate (n-C10:0) [extracellular space] <-> Decanoate (n-C10:0) [periplasm] | several | - | - | -
DCMP transport via diffusion (extracellular to periplasm) | DCMP [extracellular space] <-> DCMP [periplasm] | several | - | - | -
DGMP transport via diffusion (extracellular to periplasm) | DGMP [extracellular space] <-> DGMP [periplasm] | several | - | - | -
Deoxyguanosine transport via diffusion (extracellular to periplasm) | Deoxyguanosine [extracellular space] <-> Deoxyguanosine [periplasm] | several | - | - | -
DTMP transport via diffusion (extracellular to periplasm) | DTMP [extracellular space] <-> DTMP [periplasm] | several | - | - | -
Ethanesulfonate transport via diffusion (extracellular to periplasm) | Ethanesulfonate [extracellular space] <-> Ethanesulfonate [periplasm] | several | - | WP_020524887.1 or WP_020525103.1 | -
Ethanol transport via diffusion (extracellular to periplasm) | Ethanol [extracellular space] <-> Ethanol [periplasm] | several | - | WP_020524887.1 or WP_020525103.1 | -
Iron (II) transport via diffusion (extracellular to periplasm) | Fe2+ [extracellular space] <-> Fe2+ [periplasm] | several | - | WP_020524887.1 or WP_020525103.1 | -
Iron (III) transport via diffusion (extracellular to periplasm) | Fe3+ [extracellular space] <-> Fe3+ [periplasm] | several | - | WP_020524887.1 or WP_020525103.1 | -
Formate transport via diffusion (extracellular to periplasm) | Formate [extracellular space] <-> Formate [periplasm] | several | - | WP_020524887.1 or WP_020525103.1 | -
D-glucuronat transport via diffusion (extracellular to periplasm) | D-Glucuronate [extracellular space] <-> D-Glucuronate [periplasm] | several | - | WP_020524887.1 or WP_020525103.1 | -
L-glutamate transport via diffusion (extracellular to periplasm) | L-Glutamate [extracellular space] <-> L-Glutamate [periplasm] | several | - | - | -
Glycerol transport via diffusion (extracellular to periplasm) | Glycerol [extracellular space] <-> Glycerol [periplasm] | several | - | WP_020524887.1 or WP_020525103.1 | -
GMP transport via diffusion (extracellular to periplasm) | GMP [extracellular space] <-> GMP [periplasm] | several | - | - | -
Guanosine transport via diffusion (extracellular to periplasm) | Guanosine [extracellular space] <-> Guanosine [periplasm] | several | - | - | -
H2O transport via diffusion (extracellular to periplasm) | H2O [extracellular space] <-> H2O [periplasm] | several | - | WP_020524887.1 or WP_020525103.1 (can also be spontaneous) | -
H2s transport via diffusion (extracellular to periplasm) | Hydrogen sulfide [extracellular space] <-> Hydrogen sulfide [periplasm] | several | - | - | -
Hydrogen transport via diffusion (extracellular to periplasm) | H2 [extracellular space] <-> H2 [periplasm] | several | - | WP_020524887.1 or WP_020525103.1 | -
Proton transport via diffusion (extracellular to periplasm) | H+ [extracellular space] <-> H+ [periplasm] | several | - | WP_020524887.1 or WP_020525103.1 | -
Hypoxanthine transport via diffusion (extracellular to periplasm) | Hypoxanthine [extracellular space] <-> Hypoxanthine [periplasm] | several | - | WP_020524887.1 or WP_020525103.1 | -
L-isoleucine transport via diffusion (extracellular to periplasm) | L-Isoleucine [extracellular space] <-> L-Isoleucine [periplasm] | several | - | WP_020524887.1 or WP_020525103.1 | -
IMP transport via diffusion (extracellular to periplasm) | IMP [extracellular space] <-> IMP [periplasm] | several | - | - | -
Isethionate transport via diffusion (extracellular to periplasm) | Isethionic acid [extracellular space] <-> Isethionic acid [periplasm] | several | - | WP_020524887.1 or WP_020525103.1 | -
Potassium transport via diffusion (extracellular to periplasm) | Potassium [extracellular space] <-> Potassium [periplasm] | several | - | WP_020524887.1 or WP_020525103.1 | -
L-leucine transport via diffusion (extracellular to periplasm) | L-Leucine [extracellular space] <-> L-Leucine [periplasm] | several | - | WP_020524887.1 or WP_020525103.1 | -
L-lysine transport via diffusion (extracellular to periplasm) | L-Lysine [extracellular space] <-> L-Lysine [periplasm] | several | - | WP_020524887.1 or WP_020525103.1 | -
Methanol transport via diffusion (extracellular to periplasm) | Methanol [extracellular space] <-> Methanol [periplasm] | several | - | WP_020524887.1 or WP_020525103.1 | -
Magnesium (Mg+2) transport via diffusion (extracellular to periplasm) | Magnesium [extracellular space] <-> Magnesium [periplasm] | several | - | WP_020524887.1 or WP_020525103.1 | -
Manganese (Mn+2) transport via diffusion (extracellular to periplasm) | Mn2+ [extracellular space] <-> Mn2+ [periplasm] | several | - | WP_020524887.1 or WP_020525103.1 | -
Methanesulfonate transport via diffusion (extracellular to periplasm) | Methanesulfonate [extracellular space] <-> Methanesulfonate [periplasm] | several | - | WP_020524887.1 or WP_020525103.1 | -
Sodium transport via diffusion (extracellular to periplasm) | Sodium [extracellular space] <-> Sodium [periplasm] | several | - | WP_020524887.1 or WP_020525103.1 | -
Ammonia transport via diffusion (extracellular to periplasm) | Ammonium [extracellular space] <-> Ammonium [periplasm] | several | - | WP_020524887.1 or WP_020525103.1 (can also be spontaneous) | -
Nickel transport via diffusion (extracellular to periplasm) | Nickel [extracellular space] <-> Nickel [periplasm] | several | - | WP_020524887.1 or WP_020525103.1 | -
Nitrite transport via diffusion (extracellular to periplasm) | Nitrite [extracellular space] <-> Nitrite [periplasm] | several | - | WP_020524887.1 or WP_020525103.1 | -
Nitrate transport via diffusion (extracellular to periplasm) | Nitrate [extracellular space] <-> Nitrate [periplasm] | several | - | WP_020524887.1 or WP_020525103.1 | -
Octanoate transport via diffusion (extracellular to periplasm) | Octanoate (n-C8:0) [extracellular space] <-> Octanoate (n-C8:0) [periplasm] | several | - | - | -
Phosphate transport via diffusion (extracellular to periplasm) | Phosphate [extracellular space] <-> Phosphate [periplasm] | several | - | WP_020524887.1 or WP_020525103.1 | -
Propionate transport via diffusion | Propionate (n-C3:0) [extracellular space] <-> Propionate (n-C3:0) [periplasm] | several | - | WP_020524887.1 or WP_020525103.1 | -
L-Prolinylglycine transport via diffusion (extracellular to periplasm) | L-Prolinylglycine [extracellular space] <-> L-Prolinylglycine [periplasm] | several | - | - | -
Pyruvate transport via diffusion (extracellular to periplasm) | Pyruvate [extracellular space] <-> Pyruvate [periplasm] | several | - | WP_020524887.1 or WP_020525103.1 | -
Raffinose transport transport via diffusion extracellular to periplasm | Raffinose [extracellular space] <-> Raffinose [periplasm] | several | - | WP_020524415.1 | -
Ribose transport via diffusion (extracellular to periplasm) | D-Ribose [extracellular space] <-> D-Ribose [periplasm] | several | - | - | -
Salicin transport transport via diffusion extracellular to periplasm | Salicin [extracellular space] <-> Salicin [periplasm] | several | - | WP_020524415.1 | -
Sulfite transport via diffusion (extracellular to periplasm) | Sulfite [extracellular space] <-> Sulfite [periplasm] | several | - | WP_020524887.1 or WP_020525103.1 | -
Sulfate transport via diffusion (extracellular to periplasm) | Sulfate [extracellular space] <-> Sulfate [periplasm] | several | - | WP_020524887.1 or WP_020525103.1 | -
Sucrose transport transport via diffusion (extracellular to periplasm) | Sucrose [extracellular space] <-> Sucrose [periplasm] | several | - | - | -
Sulfoaceate transport via diffusion (extracellular to periplasm) | Sulfoacetate [extracellular space] <-> Sulfoacetate [periplasm] | several | - | WP_020524887.1 or WP_020525103.1 | -
D-tartrate transport via diffusion (extracellular to periplasm) | D-tartrate [extracellular space] <-> D-tartrate [periplasm] | several | - | - | -
Taurine transport via diffusion (extracellular to periplasm) | Taurine [extracellular space] <-> Taurine [periplasm] | several | - | WP_020524887.1 or WP_020525103.1 | -
Thymidine transport via diffusion (extracellular to periplasm) | Thymidine [extracellular space] <-> Thymidine [periplasm] | several | - | - | -
Thiosulfate transport via diffusion (extracellular to periplasm) | Thiosulfate [extracellular space] <-> Thiosulfate [periplasm] | several | - | WP_020524887.1 or WP_020525103.1 | -
UMP transport via diffusion (extracellular to periplasm) | UMP [extracellular space] <-> UMP [periplasm] | several | - | - | -
L-valine transport via diffusion (extracellular to periplasm) | L-Valine [extracellular space] <-> L-Valine [periplasm] | several | - | WP_020524887.1 or WP_020525103.1 | -
XMP transport via diffusion (extracellular to periplasm) | Xanthosine 5'-phosphate [extracellular space] <-> Xanthosine 5'-phosphate [periplasm] | several | - | - | -
Xanthosine transport via diffusion (extracellular to periplasm) | Xanthosine [extracellular space] <-> Xanthosine [periplasm] | several | - | - | -
Zinc (Zn+2) transport via diffusion (extracellular to periplasm) | Zinc [extracellular space] <-> Zinc [periplasm] | several | - | WP_020524887.1 or WP_020525103.1 | -